Benzoate degradation - Pseudoalteromonas phenolica
KEGG pathway pphe00362
Organism: Pseudoalteromonas phenolica (Prokaryotes > Bacteria > other Gammaproteobacteria > Pseudoalteromonas)
The steps and any description are KEGG's general ones. This genome's genes are matched to them by orthology.
Class: Metabolism > Xenobiotics biodegradation and metabolism

Reactions:
- Cyclohexane-1-carboxylate => trans-4-Hydroxycyclohexanecarboxylate. Cyclohexane-1-carboxylate + 2 Reduced ferredoxin + Oxygen + 2 H+ <=> trans-4-Hydroxycyclohexanecarboxylate + 2 Oxidized ferredoxin + H2O (R13327, EC 1.14.15.40). Catalysed by 3-phenylpropionate/trans-cinnamate dioxygenase ferredoxin reductase component: PP2015_459; ferredoxin, 2Fe-2S: PP2015_2902, PP2015_460.
- 3-Oxoadipyl-CoA => Succinyl-CoA + Acetyl-CoA. Succinyl-CoA + Acetyl-CoA <=> CoA + 3-Oxoadipyl-CoA (R00829, EC 2.3.1.16). Catalysed by acetyl-CoA acyltransferase: PP2015_2390, PP2015_9.
- 3,4-Dihydroxybenzoate => 3-Carboxy-cis,cis-muconate. 3,4-Dihydroxybenzoate + Oxygen <=> 3-Carboxy-cis,cis-muconate (R01631, EC 1.13.11.3). Catalysed by protocatechuate 3,4-dioxygenase, beta subunit: PP2015_1198.
- 3-Hydroxypimeloyl-CoA => 3-Oxopimeloyl-CoA. 3-Hydroxypimeloyl-CoA + NAD+ <=> 3-Oxopimeloyl-CoA + NADH + H+ (R05305, EC 1.1.1.35). Catalysed by 3-hydroxyacyl-CoA dehydrogenase / enoyl-CoA hydratase / 3-hydroxybutyryl-CoA epimerase: PP2015_2389; 3-hydroxyacyl-CoA dehydrogenase / enoyl-CoA hydratase / 3-hydroxybutyryl-CoA epimerase / enoyl-CoA isomerase: PP2015_10.
- 3-Oxopimeloyl-CoA => Glutaryl-CoA. 3-Oxopimeloyl-CoA + CoA <=> Glutaryl-CoA + Acetyl-CoA (R05586, EC 2.3.1.16). Catalysed by acetyl-CoA acyltransferase: PP2015_2390, PP2015_9.
- Crotonoyl-CoA => (S)-3-Hydroxybutanoyl-CoA. (S)-3-Hydroxybutanoyl-CoA <=> Crotonoyl-CoA + H2O (R03026, EC 4.2.1.17). Catalysed by 3-hydroxyacyl-CoA dehydrogenase / enoyl-CoA hydratase / 3-hydroxybutyryl-CoA epimerase: PP2015_2389; 3-hydroxyacyl-CoA dehydrogenase / enoyl-CoA hydratase / 3-hydroxybutyryl-CoA epimerase / enoyl-CoA isomerase: PP2015_10.
- Acetoacetyl-CoA => Acetyl-CoA. 2 Acetyl-CoA <=> CoA + Acetoacetyl-CoA (R00238, EC 2.3.1.16, 2.3.1.9). Catalysed by acetyl-CoA C-acetyltransferase: PP2015_1689; acetyl-CoA acyltransferase: PP2015_2390, PP2015_9.
- Glutaconyl-1-CoA => Crotonoyl-CoA. Glutaconyl-1-CoA <=> Crotonoyl-CoA + CO2 (R03028, EC 1.3.8.6, 7.2.4.5). Catalysed by carboxybiotin decarboxylase: PP2015_3487.
